Regulation of FXIIa and plasma kallikrein activity

Organism: Gallus gallus
Source: Reactome R-GGA-9855719

Inferred computationally, by protein orthology, from the curated human pathway; names of forms and residue numbers follow that pathway's proteins.

References, PMID: 26565070, 6910423, 21304106, 29483100, 22993391, 2578463, 2579948

Parent pathway: FXIIa activates plasma kallikrein-kinin system

Steps (the source gives no order):

(1) FXIIa is cleaved to β-FXIIa
Inputs: factor XIIa
Outputs: β-factor XIIa
Compartment: extracellular region
Catalysed by: KLKB1:KNG1:(C1QBP,C1QBP:KRT1, PLAUR:KRT1):FXII [plasma membrane], serine-type endopeptidase activity (active unit: factor XII (PRSS56)) (EC 3.4.21.-)
Where:
  factor XIIa = complex of factor XIIa heavy chain (PRSS56), factor XIIa light chain (PRSS56)
  β-factor XIIa = complex of β-factor XIIa part 1 (PRSS56), factor XIIa light chain (PRSS56)
  KLKB1:KNG1:(C1QBP,C1QBP:KRT1, PLAUR:KRT1):FXII = complex of factor XII (PRSS56), KLKB1:KNG1:(C1QBP, C1QBP:KRT1, PLAUR:KRT1)
  KLKB1:KNG1:(C1QBP, C1QBP:KRT1, PLAUR:KRT1) = complex of C1QBP, C1QBP:KRT1, PLAUR:KRT1, KLKB1(20-638):KNG1(19-644)
  C1QBP, C1QBP:KRT1, PLAUR:KRT1 = any of C1QBP homotrimer, C1QBP:KRT1
  C1QBP homotrimer = complex of 3 C1QBP
  C1QBP:KRT1 = complex of Homologues of KRT1, C1QBP homotrimer
  Homologues of KRT1 = any of KRT3(2-644), LOC112529929(2-644), KRT5(2-644)
  KLKB1(20-638):KNG1(19-644) = complex of KLKB1(20-638), KNG1(19-644)
References, PMID: 27867935, 28069606, 659637, 6604055, 29519898, 386794, 3877053, 31205020, 864009, 3886654, 30394658, 947956
Follows, from another pathway: FXII activation (in FXIIa activates plasma kallikrein-kinin system)

(2) factor XIIa binds HRG
Inputs: factor XIIa + HRG
Outputs: HRG:factor XIIa
Compartment: extracellular region
Activators (+): Zn2+
Where:
  HRG:factor XIIa = complex of factor XIIa, HRG
References, PMID: 34967109, 21304106, 6414553, 34474475, 38605050, 37756538, 37042966
Follows, from another pathway: FXII activation (in FXIIa activates plasma kallikrein-kinin system); Exocytosis of platelet alpha granule contents (in Platelet degranulation)

(3) kallikrein + alpha2-macroglobulin -> kallikrein:alpha2-macrogloulin
Inputs: Plasma kallikrein + A2M tetramer
Outputs: kallikrein:alpha2-macroglobulin
Compartment: extracellular region
Where:
  Plasma kallikrein = complex of KLKB1(391-638), KLKB1(20-390)
  A2M tetramer = complex of 4 A2M (A2MB)
  kallikrein:alpha2-macroglobulin = complex of Plasma kallikrein, A2M tetramer
References, PMID: 6910423, 2579948, 6203908
Follows, from another pathway: kallikrein:kininogen:cell surface receptor -> kallikrein + cleaved kininogen:cell surface receptor + bradykinin (in FXIIa activates plasma kallikrein-kinin system); Exocytosis of platelet alpha granule contents (in Platelet degranulation)

Genes (9): A2MB, C1QBP, HRG, KLKB1, KNG1, KRT3, KRT5, LOC112529929, PRSS56